# Coenzyme metabolism > tetrahydrofolate metabolism > gamma-glutamyl hydrolase (GGH)

Organism: Triticum turgidum
Source: MapMan bin assignment (PLAZA 5.0)

Genes assigned to this bin (1):
- TRITD1Bv1G186810

Identifier: 7.5.8
Parent bin: Coenzyme metabolism > tetrahydrofolate metabolism
